One subsystem of EMBL GEMs Coxiella burnetii RSA 493, a genome-scale metabolic model of Coxiella burnetii RSA 493: 3 reactions.
The model file names no subsystems; reactions are grouped by the subsystem or pathway that their identifiers have in BiGG, VMH, KEGG or MetaCyc, so a group may be only a fragment of its pathway.

reaction | equation | compartment | EC | gene rule | PMID
Galactose 1 phosphate uridylyltransferase | Alpha-D-Galactose 1-phosphate + H+ + UTP ⇌ Diphosphate + UDPgalactose | cytosol | 2.7.7.64 | - | -
Beta-glucuronidase (tryptophanyl) | H2O + Tryptophanyl-beta-D-glucuronide → D-Glucuronate + H+ + L-Tryptophan | cytosol | - | - | -
Glucuronosyltransferase (tryptophanyl) | L-Tryptophan + UDP-D-glucuronate ⇌ UDP + Tryptophanyl-beta-D-glucuronide | cytosol | - | - | -

Subsystem: Galactose metabolism